A KEGG organism pathway
Organism: Cupriavidus pauculus (Prokaryotes > Bacteria > Betaproteobacteria > Cupriavidus)
Derived from the reference map by orthology, which does not show that the pathway is active here.

Reaction sequence 1:
(1) Pyruvate + Thiamin diphosphate => 2-(alpha-Hydroxyethyl)thiamine diphosphate. Pyruvate + Thiamin diphosphate <=> 2-(alpha-Hydroxyethyl)thiamine diphosphate + CO2 (R00014, EC 1.2.4.1). Catalysed by pyruvate dehydrogenase E1 component: aceE (EHF44_15525), mdeB (EHF44_26025), mdeB (EHF44_26225).
(2) 2-(alpha-Hydroxyethyl)thiamine diphosphate + Enzyme N6-(lipoyl)lysine <=> [Dihydrolipoyllysine-residue acetyltransferase] S-acetyldihydrolipoyllysine + Thiamin diphosphate (R03270, EC 1.2.4.1). Catalysed by pyruvate dehydrogenase E1 component: aceE, mdeB.
(3) [Dihydrolipoyllysine-residue acetyltransferase] S-acetyldihydrolipoyllysine => Acetyl-CoA + Enzyme N6-(dihydrolipoyl)lysine. Acetyl-CoA + Enzyme N6-(dihydrolipoyl)lysine <=> CoA + [Dihydrolipoyllysine-residue acetyltransferase] S-acetyldihydrolipoyllysine (R02569, EC 2.3.1.12). Catalysed by pyruvate dehydrogenase E2 component (dihydrolipoyllysine-residue acetyltransferase): aceF (EHF44_15520), EHF44_26230.
  Alternative to steps 1-3: Pyruvate => Acetyl-CoA. Pyruvate + CoA + NAD+ <=> Acetyl-CoA + CO2 + NADH + H+ (R00209, EC 1.2.1.104). Catalysed by pyruvate dehydrogenase E1 component: aceE, mdeB; dihydrolipoyl dehydrogenase: lpdA (EHF44_12515), lpdA (EHF44_15510), lpdA (EHF44_18940), EHF44_24860; pyruvate dehydrogenase E2 component (dihydrolipoyllysine-residue acetyltransferase): aceF, EHF44_26230.
(4) Enzyme N6-(dihydrolipoyl)lysine <=> Enzyme N6-(lipoyl)lysine. Enzyme N6-(dihydrolipoyl)lysine + NAD+ <=> Enzyme N6-(lipoyl)lysine + NADH + H+ (R07618, EC 1.8.1.4). Catalysed by dihydrolipoyl dehydrogenase: lpdA, EHF44_24860.

Reaction sequence 2:
(1) Octanoyl-[acp] => [Lipoyl-carrier protein E2]-N6-octanoyl-L-lysine. Octanoyl-[acp] + Lipoyl-carrier protein E2 <=> [Lipoyl-carrier protein E2]-N6-octanoyl-L-lysine + Acyl-carrier protein (R12427, EC 2.3.1.181). Catalysed by lipoyl(octanoyl) transferase: lipB (EHF44_05115).
(2) [Lipoyl-carrier protein E2]-N6-octanoyl-L-lysine => Enzyme N6-(dihydrolipoyl)lysine. [Lipoyl-carrier protein E2]-N6-octanoyl-L-lysine + [Fe-S] cluster scaffold protein carrying a [4Fe-4S]2+ cluster + 2 S-Adenosyl-L-methionine + 2 Reduced [2Fe-2S] ferredoxin + 8 H+ <=> Enzyme N6-(dihydrolipoyl)lysine + [Fe-S] cluster scaffold protein + 2 Hydrogen sulfide + 4 Fe2+ + 2 L-Methionine + 2 5'-Deoxyadenosine + 2 Oxidized [2Fe-2S] ferredoxin (R12423, EC 2.8.1.8). Catalysed by lipoyl synthase: lipA (EHF44_05110).
(3) From the substrate of step 1: Octanoyl-[acp] => [Glycine cleavage system H]-N6-octanoyl-L-lysine. Octanoyl-[acp] + Glycine cleavage system H <=> [Glycine cleavage system H]-N6-octanoyl-L-lysine + Acyl-carrier protein (R12428, EC 2.3.1.181). Catalysed by lipoyl(octanoyl) transferase: lipB.
(4) [Glycine cleavage system H]-N6-octanoyl-L-lysine => Dihydrolipoylprotein. [Glycine cleavage system H]-N6-octanoyl-L-lysine + [Fe-S] cluster scaffold protein carrying a [4Fe-4S]2+ cluster + 2 S-Adenosyl-L-methionine + 2 Reduced [2Fe-2S] ferredoxin + 8 H+ <=> Dihydrolipoylprotein + [Fe-S] cluster scaffold protein + 2 Hydrogen sulfide + 4 Fe2+ + 2 L-Methionine + 2 5'-Deoxyadenosine + 2 Oxidized [2Fe-2S] ferredoxin (R12424, EC 2.8.1.8). Catalysed by lipoyl synthase: lipA.

Reaction sequence 3:
(1) Glycine + Lipoylprotein <=> [Protein]-S8-aminomethyldihydrolipoyllysine + CO2 (R03425, EC 1.4.4.2). Catalysed by glycine cleavage system P protein (glycine dehydrogenase): gcvP (EHF44_06050).
(2) [Protein]-S8-aminomethyldihydrolipoyllysine + Tetrahydrofolate <=> Dihydrolipoylprotein + 5,10-Methylenetetrahydrofolate + Ammonia (R04125, EC 2.1.2.10). Catalysed by glycine cleavage system T protein (aminomethyltransferase): gcvT (EHF44_06060).
(3) Dihydrolipoylprotein <=> Lipoylprotein. Dihydrolipoylprotein + NAD+ <=> Lipoylprotein + NADH + H+ (R03815, EC 1.8.1.4). Catalysed by dihydrolipoyl dehydrogenase: lpdA, EHF44_24860.
(4) From the substrate of step 2: Glycine + Tetrahydrofolate => Ammonia + 5,10-Methylenetetrahydrofolate. Glycine + Tetrahydrofolate + NAD+ <=> 5,10-Methylenetetrahydrofolate + Ammonia + CO2 + NADH + H+ (R01221, EC 1.4.1.27). Catalysed by glycine cleavage system P protein (glycine dehydrogenase): gcvP; dihydrolipoyl dehydrogenase: lpdA, EHF44_24860; glycine cleavage system T protein (aminomethyltransferase): gcvT; glycine cleavage system H protein: gcvH (EHF44_06055).

Further reactions:
  Links Enzyme N6-(dihydrolipoyl)lysine + 2-Methylpropanoyl-CoA and [Dihydrolipoyllysine-residue (2-methylpropanoyl)transferase] S-(2-methylpropanoyl)dihydrolipoyllysine. 2-Methylpropanoyl-CoA + Enzyme N6-(dihydrolipoyl)lysine <=> CoA + [Dihydrolipoyllysine-residue (2-methylpropanoyl)transferase] S-(2-methylpropanoyl)dihydrolipoyllysine (R02662, EC 2.3.1.168). Catalysed by 2-oxoisovalerate dehydrogenase E2 component (dihydrolipoyl transacylase): EHF44_24495.
  Links Enzyme N6-(dihydrolipoyl)lysine + (S)-2-Methylbutanoyl-CoA and [Dihydrolipoyllysine-residue (2-methylpropanoyl)transferase] S-(2-methylbutanoyl)dihydrolipoyllysine. (S)-2-Methylbutanoyl-CoA + Enzyme N6-(dihydrolipoyl)lysine <=> CoA + [Dihydrolipoyllysine-residue (2-methylpropanoyl)transferase] S-(2-methylbutanoyl)dihydrolipoyllysine (R03174, EC 2.3.1.168). Catalysed by 2-oxoisovalerate dehydrogenase E2 component (dihydrolipoyl transacylase): EHF44_24495.
  Links Enzyme N6-(dihydrolipoyl)lysine + 3-Methylbutanoyl-CoA and [Dihydrolipoyllysine-residue (2-methylpropanoyl)transferase] S-(3-methylbutanoyl)dihydrolipoyllysine. 3-Methylbutanoyl-CoA + Enzyme N6-(dihydrolipoyl)lysine <=> CoA + [Dihydrolipoyllysine-residue (2-methylpropanoyl)transferase] S-(3-methylbutanoyl)dihydrolipoyllysine (R04097, EC 2.3.1.168). Catalysed by 2-oxoisovalerate dehydrogenase E2 component (dihydrolipoyl transacylase): EHF44_24495.
  2-Oxoglutarate + Thiamin diphosphate => 3-Carboxy-1-hydroxypropyl-ThPP. 2-Oxoglutarate + Thiamin diphosphate <=> 3-Carboxy-1-hydroxypropyl-ThPP + CO2 (R00621, EC 1.2.4.2). Catalysed by 2-oxoglutarate dehydrogenase E1 component: EHF44_12505.
  3-Carboxy-1-hydroxypropyl-ThPP + Enzyme N6-(lipoyl)lysine <=> [Dihydrolipoyllysine-residue succinyltransferase] S-succinyldihydrolipoyllysine + Thiamin diphosphate (R03316, EC 1.2.4.2). Catalysed by 2-oxoglutarate dehydrogenase E1 component: EHF44_12505.
  Links Thiamin diphosphate + 3-Methyl-2-oxobutanoic acid and 2-Methyl-1-hydroxypropyl-ThPP. 3-Methyl-2-oxobutanoic acid + Thiamin diphosphate <=> 2-Methyl-1-hydroxypropyl-ThPP + CO2 (R07599, EC 1.2.4.4). Catalysed by 2-oxoisovalerate dehydrogenase E1 component subunit alpha: pdhA (EHF44_24505); 2-oxoisovalerate dehydrogenase E1 component subunit beta: EHF44_24500.
  Links 2-Methyl-1-hydroxypropyl-ThPP + Enzyme N6-(lipoyl)lysine and Thiamin diphosphate + [Dihydrolipoyllysine-residue (2-methylpropanoyl)transferase] S-(2-methylpropanoyl)dihydrolipoyllysine. 2-Methyl-1-hydroxypropyl-ThPP + Enzyme N6-(lipoyl)lysine <=> [Dihydrolipoyllysine-residue (2-methylpropanoyl)transferase] S-(2-methylpropanoyl)dihydrolipoyllysine + Thiamin diphosphate (R07600, EC 1.2.4.4). Catalysed by 2-oxoisovalerate dehydrogenase E1 component subunit alpha: pdhA; 2-oxoisovalerate dehydrogenase E1 component subunit beta: EHF44_24500.
  Links Thiamin diphosphate + 4-Methyl-2-oxopentanoate and 3-Methyl-1-hydroxybutyl-ThPP. 4-Methyl-2-oxopentanoate + Thiamin diphosphate <=> 3-Methyl-1-hydroxybutyl-ThPP + CO2 (R07601, EC 1.2.4.4). Catalysed by 2-oxoisovalerate dehydrogenase E1 component subunit alpha: pdhA; 2-oxoisovalerate dehydrogenase E1 component subunit beta: EHF44_24500.
  Links 3-Methyl-1-hydroxybutyl-ThPP + Enzyme N6-(lipoyl)lysine and Thiamin diphosphate + [Dihydrolipoyllysine-residue (2-methylpropanoyl)transferase] S-(3-methylbutanoyl)dihydrolipoyllysine. 3-Methyl-1-hydroxybutyl-ThPP + Enzyme N6-(lipoyl)lysine <=> [Dihydrolipoyllysine-residue (2-methylpropanoyl)transferase] S-(3-methylbutanoyl)dihydrolipoyllysine + Thiamin diphosphate (R07602, EC 1.2.4.4). Catalysed by 2-oxoisovalerate dehydrogenase E1 component subunit alpha: pdhA; 2-oxoisovalerate dehydrogenase E1 component subunit beta: EHF44_24500.
  Links Thiamin diphosphate + (S)-3-Methyl-2-oxopentanoic acid and 2-Methyl-1-hydroxybutyl-ThPP. (S)-3-Methyl-2-oxopentanoic acid + Thiamin diphosphate <=> 2-Methyl-1-hydroxybutyl-ThPP + CO2 (R07603, EC 1.2.4.4). Catalysed by 2-oxoisovalerate dehydrogenase E1 component subunit alpha: pdhA; 2-oxoisovalerate dehydrogenase E1 component subunit beta: EHF44_24500.
  Links 2-Methyl-1-hydroxybutyl-ThPP + Enzyme N6-(lipoyl)lysine and Thiamin diphosphate + [Dihydrolipoyllysine-residue (2-methylpropanoyl)transferase] S-(2-methylbutanoyl)dihydrolipoyllysine. 2-Methyl-1-hydroxybutyl-ThPP + Enzyme N6-(lipoyl)lysine <=> [Dihydrolipoyllysine-residue (2-methylpropanoyl)transferase] S-(2-methylbutanoyl)dihydrolipoyllysine + Thiamin diphosphate (R07604, EC 1.2.4.4). Catalysed by 2-oxoisovalerate dehydrogenase E1 component subunit alpha: pdhA; 2-oxoisovalerate dehydrogenase E1 component subunit beta: EHF44_24500.
  [Dihydrolipoyllysine-residue succinyltransferase] S-glutaryldihydrolipoyllysine => Enzyme N6-(dihydrolipoyl)lysine + Glutaryl-CoA. Glutaryl-CoA + Enzyme N6-(dihydrolipoyl)lysine <=> CoA + [Dihydrolipoyllysine-residue succinyltransferase] S-glutaryldihydrolipoyllysine (R02571, EC 2.3.1.61). Catalysed by 2-oxoglutarate dehydrogenase E2 component (dihydrolipoamide succinyltransferase): odhB (EHF44_12510).
  [Dihydrolipoyllysine-residue succinyltransferase] S-succinyldihydrolipoyllysine => Succinyl-CoA + Enzyme N6-(dihydrolipoyl)lysine. Succinyl-CoA + Enzyme N6-(dihydrolipoyl)lysine <=> CoA + [Dihydrolipoyllysine-residue succinyltransferase] S-succinyldihydrolipoyllysine (R02570, EC 2.3.1.61). Catalysed by 2-oxoglutarate dehydrogenase E2 component (dihydrolipoamide succinyltransferase): odhB.

Compounds on the reference map, across all species:
CO2; Ammonia; Pyruvate; Acetyl-CoA; 2-Oxoglutarate; Glycine; Thiamin diphosphate; Succinyl-CoA; Tetrahydrofolate; 3-Methyl-2-oxobutanoic acid; 5,10-Methylenetetrahydrofolate; 4-Methyl-2-oxopentanoate; 2-Oxoadipate; Glutaryl-CoA; 2-Methylpropanoyl-CoA; (S)-3-Methyl-2-oxopentanoic acid; [Protein]-S8-aminomethyldihydrolipoyllysine; Octanoyl-CoA; Lipoylprotein; Dihydrolipoate; 3-Methylbutanoyl-CoA; Dihydrolipoylprotein; 2-(alpha-Hydroxyethyl)thiamine diphosphate; 3-Carboxy-1-hydroxypropyl-ThPP; Octanoyl-[acp]; [Dihydrolipoyllysine-residue succinyltransferase] S-glutaryldihydrolipoyllysine; Octanoic acid; Enzyme N6-(lipoyl)lysine; Enzyme N6-(dihydrolipoyl)lysine; 3-Methyl-1-hydroxybutyl-ThPP; [Dihydrolipoyllysine-residue (2-methylpropanoyl)transferase] S-(3-methylbutanoyl)dihydrolipoyllysine; 2-Methyl-1-hydroxypropyl-ThPP; [Dihydrolipoyllysine-residue (2-methylpropanoyl)transferase] S-(2-methylpropanoyl)dihydrolipoyllysine; 2-Methyl-1-hydroxybutyl-ThPP; [Dihydrolipoyllysine-residue (2-methylpropanoyl)transferase] S-(2-methylbutanoyl)dihydrolipoyllysine; (S)-2-Methylbutanoyl-CoA; Lipoyl-AMP; (R)-Lipoate; [Dihydrolipoyllysine-residue succinyltransferase] S-succinyldihydrolipoyllysine; [Dihydrolipoyllysine-residue acetyltransferase] S-acetyldihydrolipoyllysine; [Glycine cleavage system H]-N6-octanoyl-L-lysine; [Lipoyl-carrier protein E2]-N6-octanoyl-L-lysine; Dihydrolipoyl-AMP; 4-Carboxy-1-hydroxybutyryl-ThPP

The pathway described above: Lipoic acid metabolism - Cupriavidus pauculus
KEGG pathway cpau00785
Class: Metabolism > Metabolism of cofactors and vitamins

Modules complete in this genome:
  Glycine cleavage system (M00621)
  Pyruvate oxidation, pyruvate => acetyl-CoA (M00307)
  Lipoic acid biosynthesis, plants and bacteria, octanoyl-ACP => dihydrolipoyl-E2/H (M00881)

Related pathways:
  Citrate cycle (TCA cycle); Fatty acid biosynthesis; Glycine, serine and threonine metabolism; Valine, leucine and isoleucine degradation; Lysine degradation; Pyruvate metabolism
